Gluconeogenesis in Lacibacter sediminis

Class: Carbohydrate biosynthesis. Proteins placed by automatic annotation (unreviewed entries).

Member: phosphoenolpyruvate carboxykinase (GTP) (EC 4.1.1.32). Genes: pckG (H4075_19180, A0A7G5XFB7)
  oxaloacetate + GTP = phosphoenolpyruvate + GDP + CO2 [RHEA:10388]
Member: glucose-6-phosphate isomerase (EC 5.3.1.9). Genes: pgi (H4075_14220, A0A7G5XCM7)
  alpha-D-glucose 6-phosphate = beta-D-fructose 6-phosphate [RHEA:11816]
Member: triose-phosphate isomerase (EC 5.3.1.1). Genes: tpiA (H4075_10875, A0A7G5XME1)
  D-glyceraldehyde 3-phosphate = dihydroxyacetone phosphate [RHEA:18585]
Member: phosphoenolpyruvate carboxykinase (ATP) (EC 4.1.1.49). Genes: pckA (H4075_16355, A0A7G5XDT8)
  oxaloacetate + ATP = phosphoenolpyruvate + ADP + CO2 [RHEA:18617]
